EMBL GEMs Alkaliphilus metalliredigens QYMF: Reactions with no subsystem
Organism: Alkaliphilus metalliredigens QYMF
26 reactions and 26 genes.

- NAD+ + 1-Propanol <=> H+ + NADH + Propanal in the cytosol. Alcohol dehydrogenase (propanol) (EC 1.1.1.202), encoded by WP_012062872.1.
- Arsenate + Reduced thioredoxin => Arsenite + H2O + Oxidized thioredoxin in the cytosol. Arsenate reductase (thioredoxin) (EC 1.20.4.4), encoded by WP_012062242.1.
- O-Acetyl-L-serine + Thiosulfate => Acetate + S-Sulfo-L-cysteine in the cytosol. CYSS2 (EC 2.5.1.47), encoded by WP_012062864.1.
- 2 Reduced glutathione + S-Sulfo-L-cysteine <=> L-Cysteine + Oxidized glutathione + H+ + Sulfite in the cytosol. SCYSSL, no gene assigned.
- L-Cysteine + H+ + NADPH => L-Alanine + Hydrogen sulfide + NADP+ in the cytosol. Cysteine lyase (nadph), encoded by WP_012065740.1.
- 0.000215957 10-Formyltetrahydrofolate + 0.497466 L-Alanine + 0.000215957 S-Adenosyl-L-methionine + 0.286451 L-Arginine + 0.233442 L-Asparagine + 0.233442 L-Aspartate + 52.4155 ATP + 0.00504062 Calcium + 0.00504062 Chloride + 0.000557809 CoA + 9.68419e-05 Co2+ + 0.129292 CTP + 0.000686609 Cu2+ + 0.0886878 L-Cysteine + 0.0253397 DATP + 0.0261638 DCTP + 0.0261638 DGTP + 0.0253397 DTTP + 0.000215957 FAD + 0.00650293 Fe2+ + 0.00756142 Fe3+ + 0.254849 L-Glutamine + 0.254849 L-Glutamate + 0.59329 Glycine + 0.208303 GTP + 47.0666 H2O + 0.0917461 L-Histidine + 0.281354 L-Isoleucine + 0.189029 Potassium + 0.436303 L-Leucine + 0.332324 L-Lysine + 0.148832 L-Methionine + 0.00840103 Magnesium + 0.000215957 5,10-Methylenetetrahydrofolate + 0.000669178 Mn2+ + 9.68419e-05 Menaquinol 8 + 0.00177318 NAD+ + 0.000432883 NADP+ + 0.179414 L-Phenylalanine + 0.214074 L-Proline + 0.000215957 Pyridoxal 5'-phosphate + 0.000215957 Riboflavin + 0.208977 L-Serine + 0.004201 Sulfate + 0.000215957 5,6,7,8-Tetrahydrofolate + 0.000215957 Thiamine diphosphate + 0.245675 L-Threonine + 0.0550478 L-Tryptophan + 0.133541 L-Tyrosine + 0.0968419 Undecaprenyl-diphospho-N-acetylmuramoyl-(N-acetylglucosamine)-L-ala-D-glu-meso-2,6-diaminopimeloyl-D-ala-D-ala + 0.139553 UTP + 0.409798 L-Valine + 0.000330231 Zinc => 52.2462 ADP + 52.2462 H+ + 52.242 Phosphate + 0.749462 Diphosphate in the cytosol. Biomass reaction, no gene assigned.
- L-Glutamate + Mercaptopyruvate => 2-Oxoglutarate + L-Cysteine in the cytosol. Cysteine transaminase irreversible (EC 2.6.1.3), encoded by WP_012064111.1 or WP_083760963.1.
- (S)-3-Hydroxydodecanoyl-CoA <=> H2O + Trans Dodec 2 enoyl CoA in the cytosol. 3 hydroxyacyl CoA dehydratase  3 hydroxydodecanoyl CoA, no gene assigned.
- Glutaredoxin (oxidized) + 2 Reduced glutathione => Glutaredoxin (reduced) + Oxidized glutathione in the cytosol. Glutaredoxin reductase (EC 1.8.4.2), encoded by WP_012065351.1.
- Acetoacetyl-CoA + H+ + NADH <=> NAD+ + S 3 Hydroxybutyryl CoA in the cytosol. 3 hydroxyacyl CoA dehydrogenase  acetoacetyl CoA, encoded by WP_012065486.1.
- S 3 Hydroxybutyryl CoA <=> Crotonoyl-CoA + H2O in the cytosol. 3 hydroxyacyl CoA dehydratase  3 hydroxybutanoyl CoA, no gene assigned.
- 5-Formamido-1-(5-phospho-D-ribosyl)imidazole-4-carboxamide => H2O + IMP in the cytosol. IMP cyclohydrolase (EC 3.5.4.10), encoded by WP_012062187.1.
- (S)-2-Acetolactate + H+ + NADPH => (R)-2,3-Dihydroxy-3-methylbutanoate + NADP+ in the cytosol. Acetohydroxy acid isomeroreductase (EC 1.1.1.86), encoded by WP_012064493.1.
- 3-Oxodecanoyl-CoA + CoA => Acetyl-CoA + Octanoyl-CoA (n-C8:0CoA) in the cytosol. 3-ketoacyl-CoA thiolase (EC 2.3.1.9), no gene assigned.
- CoA + Pyruvate + Ferredoxin (oxidized form 4:2) <=> Acetyl-CoA + CO2 + H+ + Ferredoxin (reduced form 4:2) in the cytosol. Pyruvate synthase, encoded by WP_012062891.1 or WP_012065615.1.
- H+ + NADH + 2 NADP+ + Ferredoxin (reduced form 4:2) => NAD+ + 2 NADPH + Ferredoxin (oxidized form 4:2) in the cytosol. Ferredoxin : nadp reductase, encoded by WP_012064202.1.
- Acetaldehyde + H2O + Ferredoxin (oxidized form 4:2) => Acetate + 3 H+ + Ferredoxin (reduced form 4:2) in the cytosol. Acetaldehyde:ferredoxin oxidoreductase, encoded by WP_012065602.1.
- 16 ATP + 16 H2O + 4 Ferredoxin (reduced form 4:2) + Nitrogen => 16 ADP + 6 H+ + H2 + 2 Ammonium + 16 Phosphate + 4 Ferredoxin (oxidized form 4:2) in the cytosol. Nitrogenase, encoded by WP_012064610.1 and WP_012064611.1 and WP_012064614.1.
- 2 S-Adenosyl-L-methionine + Coproporphyrinogen III + 2 NADPH + 2 Ferredoxin (oxidized form 4:2) => 2 CO2 + 2 5'-Deoxyadenosine + 2 H+ + 2 L-Methionine + 2 NADP+ + Protoporphyrinogen IX + 2 Ferredoxin (reduced form 4:2) in the cytosol. Oxygen Independent coproporphyrinogen-III oxidase, encoded by WP_012064157.1.
- Nicotinate D-ribonucleotide + Diphosphate <=> H+ + Nicotinate + 5-Phospho-alpha-D-ribose 1-diphosphate in the cytosol. Nicotinate phosphoribosyltransferase, encoded by WP_011971246.1.
- H+ + NADH + O2 => Hydrogen peroxide + NAD+ in the cytosol. NADH oxidase (EC 1.6.3.3), encoded by WP_012062232.1 and WP_012062233.1.
- 3-Phospho-D-glyceroyl phosphate + ADP <=> 3-Phospho-D-glycerate + ATP in the cytosol. Phosphoglycerate kinase, encoded by WP_012064661.1.
- 3-Phospho-D-glycerate <=> D-Glycerate 2-phosphate in the cytosol. Phosphoglycerate mutase (EC 5.4.2.12), encoded by WP_012064659.1 or WP_012064702.1.
- H2O + L Cystathionine => 2-Oxobutanoate + L-Cysteine + Ammonium in the cytosol. Cystathionine g lyase, encoded by WP_012064787.1.
- H2O + L Cystathionine => L-Homocysteine + Ammonium + Pyruvate in the cytosol. Cystathionine b lyase, encoded by WP_012064786.1.
- L-Homocysteine + L-Serine => H2O + L Cystathionine in the cytosol. Cystathionine b synthase, no gene assigned.